7,8-dihydroneopterin triphosphate biosynthesis in Passerina amoena

Class: Cofactor biosynthesis. Proteins placed by automatic annotation (unreviewed entries).

Sub-pathway: 7,8-dihydroneopterin triphosphate from GTP
Step 1 of 1: GTP cyclohydrolase I (EC 3.5.4.16). Genes: Gch1 (PASAMO_R09792, A0A852DD18)
  GTP + H2O = 7,8-dihydroneopterin 3'-triphosphate + formate + H(+) [RHEA:17473]
